Organism: Neotabrizicola shimadae N10, genome GCF_019623905.1 (Alphaproteobacteria); 20 of 24 orthologous groups of one pathway present.

- CysG, Uroporphyrinogen-III C-methyltransferase (COG0007; EC 2.1.1.107): JO391_RS08220 (WP_220664019.1, 240 aa)
- CobF, Precorrin-2 methylase (COG2243; EC 2.1.1.130): JO391_RS08185 (WP_220664009.1, 243 aa), JO391_RS08230 (WP_220664023.1, 246 aa)
- CobJ, Precorrin-3B methylase (COG1010; EC 2.1.1.131): JO391_RS08190 (WP_220664010.1, 241 aa)
- CobM, Precorrin-4 methylase (COG2875; EC 2.1.1.133;EC 2.1.1.271): JO391_RS08210 (WP_220664015.1, 259 aa)
- CobK, Precorrin-6x reductase (COG2099; EC 1.3.1.54): JO391_RS08195 (WP_220664011.1, 247 aa)
- CobL, Precorrin-6B methylase 1 (COG2241; EC 2.1.1.132): JO391_RS08200 (WP_220664013.1, 392 aa)
- CobL, Precorrin-6B methylase 2 (COG2242; EC 2.1.1.132): JO391_RS08200 (WP_220664013.1, 392 aa)
- CobH, Precorrin-8X methylmutase CbiC/CobH (COG2082; EC 5.4.99.61): JO391_RS08180 (WP_220664008.1, 209 aa)
- CobB, Cobyrinic acid a,c-diamide synthase (COG1797; EC 6.3.5.9;EC6.3.5.11): JO391_RS08215 (WP_220664017.1, 437 aa)
- CobN, Cobalamin biosynthesis protein CobN, Mg-chelatase (COG1429; EC 6.6.1.2): JO391_RS08170 (WP_220664006.1, 1102 aa), JO391_RS16365 (WP_220661509.1, 1185 aa)
- CobT2, Cobalamin biosynthesis cobaltochelatase CobT subunit (COG4547; EC 6.6.1.2): JO391_RS06050 (WP_220663375.1, 623 aa)
- BtuR, ATP:corrinoid adenosyltransferase (COG2109; EC 2.5.1.17): JO391_RS08155 (WP_220664001.1, 217 aa)
- PduO, Cob(II)alamin adenosyltransferase (COG2096; EC 2.5.1.17): JO391_RS18590 (WP_220661895.1, 190 aa)
- CobQ, Cobyric acid synthase (COG1492; EC 6.3.5.10): JO391_RS08480 (WP_220664088.1, 481 aa)
- CbiB, Cobalamin biosynthesis protein CobD/CbiB (COG1270; EC 6.3.1.10): JO391_RS18820 (WP_220661938.1, 302 aa)
- CobU, Adenosyl cobinamide kinase/adenosyl cobinamide phosphate guanylyltransferase (COG2087; EC 2.7.7.62;EC 2.7.1.156): JO391_RS03275 (WP_220662775.1, 181 aa)
- CobS, Cobalamin synthase CobS (adenosylcobinamide-GDP ribazoletransferase) (COG0368; EC 2.7.8.26): JO391_RS08595 (WP_220664123.1, 248 aa)
- SirB, Sirohydrochlorin ferrochelatase (COG2138; EC 4.99.1.3): JO391_RS03410 (WP_220662801.1, 224 aa)
- CbiG, Cobalt-precorrin 5A hydrolase (COG2073; EC 3.7.1.12): JO391_RS08205 (WP_220664014.1, 117 aa)
- CobT, NaMN:DMB phosphoribosyltransferase (COG2038; EC 2.4.2.21): JO391_RS08590 (WP_220664122.1, 339 aa)
Not found in this genome: CobY (COG2266), CbiK (COG4822), CbiD (COG1903), CbiZ (COG1865)

Pathway or system: Cobalamine/B12 biosynthesis.
